MapMan bin: Protein homeostasis > ubiquitin-proteasome system > ubiquitin-fold protein deconjugation > SUMO deconjugation
Species: Sorghum bicolor
Database: MapMan bin assignment (PLAZA 5.0)
Identifier: 19.2.3.2
Parent bin: Protein homeostasis > ubiquitin-proteasome system > ubiquitin-fold protein deconjugation
Child terms with annotated genes: Protein homeostasis > ubiquitin-proteasome system > ubiquitin-fold protein deconjugation > SUMO deconjugation > protease (ELS) (3); Protein homeostasis > ubiquitin-proteasome system > ubiquitin-fold protein deconjugation > SUMO deconjugation > protease (SPF) (1); Protein homeostasis > ubiquitin-proteasome system > ubiquitin-fold protein deconjugation > SUMO deconjugation > protease (OTS) (6); Protein homeostasis > ubiquitin-proteasome system > ubiquitin-fold protein deconjugation > SUMO deconjugation > protease (FUG) (1); Protein homeostasis > ubiquitin-proteasome system > ubiquitin-fold protein deconjugation > SUMO deconjugation > peptidase (DeSI) (2)

Protein homeostasis > ubiquitin-proteasome system > ubiquitin-fold protein deconjugation > SUMO deconjugation > protease (ELS) (3):
LOC8082302, LOC8075342, LOC110432992

Protein homeostasis > ubiquitin-proteasome system > ubiquitin-fold protein deconjugation > SUMO deconjugation > protease (SPF) (1):
LOC8058927

Protein homeostasis > ubiquitin-proteasome system > ubiquitin-fold protein deconjugation > SUMO deconjugation > protease (OTS) (6):
- LOC8072943 (ubiquitin-like-specific protease 1D)
- LOC8070123 (ubiquitin-like-specific protease 1C)
- LOC8062159 (ubiquitin-like-specific protease 1D)
- LOC8070121 (ubiquitin-like-specific protease 1D)
- LOC8068270 (ubiquitin-like-specific protease 1C)
- LOC8070119 (ubiquitin-like-specific protease 1C)

Protein homeostasis > ubiquitin-proteasome system > ubiquitin-fold protein deconjugation > SUMO deconjugation > protease (FUG) (1):
- LOC8064370 (probable ubiquitin-like-specific protease 2B)

Protein homeostasis > ubiquitin-proteasome system > ubiquitin-fold protein deconjugation > SUMO deconjugation > peptidase (DeSI) (2):
LOC110430021, LOC8084697
